Organism: Rhodopirellula baltica SH 1. Proteins placed by automatic annotation (unreviewed entries).

Member. Genes: pyrD (RB8748, Q7UML7)
  (S)-dihydroorotate + A = orotate + AH2 [RHEA:18073]
Other members. Genes: pyrB (RB13301, Q7UHC6), RB4738 (Q7US31)

Pathway: UMP biosynthesis via de novo pathway (pyrimidine metabolism) in Rhodopirellula baltica SH 1.
